L-arginine biosynthesis in Halpernia humi

Class: Amino-acid biosynthesis. Proteins placed by automatic annotation (unreviewed entries).

Sub-pathway: N(2)-acetyl-L-ornithine from L-glutamate
Step 2 of 4: acetylglutamate kinase (EC 2.7.2.8). Genes: argB (SAMN05421847_2710, A0A1H6B421)
  N-acetyl-L-glutamate + ATP = N-acetyl-L-glutamyl 5-phosphate + ADP [RHEA:14629]
Step 3 of 4: N-acetyl-gamma-glutamyl-phosphate reductase (EC 1.2.1.38). Genes: argC (SAMN05421847_2707, A0A1H6B3W5)
  N-acetyl-L-glutamate 5-semialdehyde + phosphate + NADP(+) = N-acetyl-L-glutamyl 5-phosphate + NADPH + H(+) [RHEA:21588]

Sub-pathway: carbamoyl phosphate from bicarbonate
Step 1 of 1: carbamoyl-phosphate synthase (glutamine-hydrolyzing) (EC 6.3.5.5). Genes: carA (SAMN05421847_2717, A0A1H6B502)
  hydrogencarbonate + L-glutamine + 2 ATP + H2O = carbamoyl phosphate + L-glutamate + 2 ADP + phosphate + 2 H(+) [RHEA:18633]
  L-glutamine + H2O = L-glutamate + NH4(+) [RHEA:15889]
Step 1 of 1: carbamoyl-phosphate synthase (glutamine-hydrolyzing) (EC 6.3.5.5); carbamoyl-phosphate synthase (ammonia) (EC 6.3.4.16). Genes: carB (SAMN05421847_2718, A0A1H6B677)
  hydrogencarbonate + L-glutamine + 2 ATP + H2O = carbamoyl phosphate + L-glutamate + 2 ADP + phosphate + 2 H(+) [RHEA:18633]
  hydrogencarbonate + NH4(+) + 2 ATP = carbamoyl phosphate + 2 ADP + phosphate + 2 H(+) [RHEA:18029]

Sub-pathway: L-arginine from L-ornithine and carbamoyl phosphate
Step 3 of 3: argininosuccinate lyase (EC 4.3.2.1). Genes: argH (SAMN05421847_2713, A0A1H6B480)
  2-(N(omega)-L-arginino)succinate = fumarate + L-arginine [RHEA:24020]

Not placed at a step:
Member: N-succinylornithine carbamoyltransferase (EC 2.1.3.11). Genes: argF' (SAMN05421847_2709, A0A1H6B5A4)
  N(2)-succinyl-L-ornithine + carbamoyl phosphate = N(2)-succinyl-L-citrulline + phosphate + H(+) [RHEA:25884]
Other members. Genes: SAMN05421847_2706 (A0A1H6B3V2)
